A KEGG organism pathway
Organism: Macrobrachium rosenbergii (giant freshwater prawn) (Eukaryotes > Animals > other Arthropods > Crustaceans)
Projected from a reference pathway through KEGG orthologs, so not all of it need apply to this organism.
Only part of this genome's gene assignments is listed here.

## Interactions and regulation (reference wiring, genes placed by orthology)
Key: -> activation, -| inhibition, => induced expression, =| repressed expression, --- binding, -+- dissociation, ..> indirect effect, -/- lost interaction, ... state change.
Sec13/136851511 [SEC31] --- Sec23/Sec24AB/Sec24CD; Sar1
136840895 [PREB] -> Sar1
Ero1L -> Pdi group (Pdi, CaBP1, wbl, prtp, 136836303 [PDIA4])
136829509 [BCAP31] --- the complex of l(1)G0320/SsRbeta/Tapdelta + Sec61alpha/Sec61beta
Svip -| 136848386 [UBXN6]/136836196 [NSFL1C]; Npl4
Svip --- TER94
136848386 [UBXN6]/136836196 [NSFL1C] --- TER94
Npl4 --- TER94; Ufd1-like
136842640 [EIF2AK3] -> eIF2alpha (phosphorylation)
wfs1 -| Atf6
Ask1 -> 136855002 [MAP2K7]
136855002 [MAP2K7] -> bsk

## Genes
136854929: LOW QUALITY PROTEIN: mannosyl-oligosaccharide glucosidase-like [K01228; EC 3.2.1.106]
136834045: mannosyl-oligosaccharide alpha-1,2-mannosidase IA-like [K01230; EC 3.2.1.113]
alpha-Man-Ia (136834230): (RefSeq) mannosyl-oligosaccharide 1,2-alpha-mannosidase IA [K01230; EC 3.2.1.113]
Pngl (136829320): (RefSeq) peptide-N(4)-(N-acetyl-beta- glucosaminyl)asparagine amidase [K01456; EC 3.5.1.52]
136856150: S-phase kinase-associated protein 1 [K03094]
eIF2alpha (136850803): translation initiation factor 2 subunit 1 [K03237]
136844557: heat shock 70 kDa protein cognate 4-like [K03283]
136844568: heat shock 70 kDa protein cognate 4-like [K03283]
Cul1 (136850243): cullin 1 [K03347]
Roc1a (136851259): (RefSeq) RING-box protein 1A [K03868; EC 2.3.2.32]
Ask1 (136838653): (RefSeq) mitogen-activated protein kinase kinase kinase 15 isoform X1 [K04426; EC 2.7.11.25]
136855002: dual specificity mitogen-activated protein kinase kinase hemipterous-like isoform X1 [K04431; EC 2.7.12.2]
bsk (136841654): (RefSeq) stress-activated protein kinase JNK isoform X1 [K04440; EC 2.7.11.24]
Ubqn (136838805): ubiquilin [K04523]
136848598: ubiquitin-conjugating enzyme E2 J2-like isoform X1 [K04554; EC 2.3.2.23]
Ubc7 (136827973): (RefSeq) ubiquitin-conjugating enzyme E2 G2 [K04555; EC 2.3.2.23]
park (136851953): (RefSeq) E3 ubiquitin-protein ligase parkin [K04556; EC 2.3.2.31]
Tapdelta (136844395): translocon-associated protein subunit delta [K04571]
GCS2alpha (136846299): (RefSeq) neutral alpha-glucosidase AB isoform X1 [K05546; EC 3.2.1.207]
eff (136829727): (RefSeq) ubiquitin-conjugating enzyme E2-17 kDa [K06689; EC 2.3.2.23]
Stt3A (136834338): (RefSeq) dolichyl-diphosphooligosaccharide--protein glycosyltransferase subunit STT3A [K07151; EC 2.4.99.18]
Stt3B (136838868): (RefSeq) dolichyl-diphosphooligosaccharide--protein glycosyltransferase subunit STT3B isoform X1 [K07151; EC 2.4.99.18]
S2P (136830382): (RefSeq) membrane-bound transcription factor site-2 protease [K07765; EC 3.4.24.85]
Sar1 (136856299): GTP-binding protein SAR1 [K07953; EC 3.6.5.-]
136843763: calnexin [K08054]
ERp60 (136825008): (RefSeq) protein disulfide-isomerase A3 [K08056; EC 5.3.4.1]
Calr (136828951): calreticulin [K08057]
S1P (136830401): (RefSeq) membrane-bound transcription factor site-1 protease isoform X1 [K08653; EC 3.4.21.112]
136844161: uncharacterized protein [K08852; EC 2.7.11.1, 3.1.26.-]
136842640: eukaryotic translation initiation factor 2-alpha kinase-like [K08860; EC 2.7.11.1]
Atf6 (136847646): cyclic AMP-dependent transcription factor ATF-6 alpha [K09054]
Sec61beta (136855007): protein transport protein SEC61 subunit beta [K09481]
Hsc70Cb (136835606): heat shock protein 110kDa [K09485]
Grp170 (136848010): hypoxia up-regulated 1 [K09486]
136852414: heat shock protein 90kDa beta [K09487]
136838423: endoplasmic reticulum chaperone BiP-like [K09490; EC 5.6.1.10]
136838571: LOW QUALITY PROTEIN: endoplasmic reticulum chaperone BiP-like [K09490; EC 5.6.1.10]
Droj2 (136856105): DnaJ homolog subfamily A member 1 [K09502]
136829536: DnaJ homolog subfamily A member 2 [K09503]
shv (136854002): DnaJ homolog subfamily B member 11 [K09517]
136825281: DnaJ homolog subfamily B member 12 [K09518]
136851985: DnaJ homolog subfamily C member 1 [K09521]
P58IPK (136854503): DnaJ homolog subfamily C member 3 [K09523]
Csp (136854505): DnaJ homolog subfamily C member 5 [K09525]
136828287: DnaJ homolog subfamily C member 10 [K09530; EC 1.8.4.-]
Sec63 (136838730): translocation protein SEC63 [K09540]
136834420: BCL2-associated athanogene 1 [K09555]
136846043: LOW QUALITY PROTEIN: E3 ubiquitin-protein ligase CHIP-like [K09561; EC 2.3.2.27]
136827072: hsp70-interacting protein [K09562]
Pdi (136827962): (RefSeq) protein disulfide-isomerase isoform X1 [K09580; EC 5.3.4.1]
136836303: protein disulfide-isomerase A4-like [K09582; EC 5.3.4.1]
CaBP1 (136853434): (RefSeq) protein disulfide-isomerase A6 homolog [K09584; EC 5.3.4.1]
wbl (136843270): endoplasmic reticulum protein 29 [K09586]
ergic53 (136828070): lectin, mannose-binding 1 [K10080]
136827970: lectin, mannose-binding 2 [K10082]
136847054: ER degradation enhancer, mannosidase alpha-like 1 [K10084]
136831513: ER degradation enhancer, mannosidase alpha-like 2 [K10085]
136828101: ER degradation enhancer, mannosidase alpha-like 3 [K10086]
136848161: F-box protein 6 [K10100]
Ube2g1 (136855791): ubiquitin-conjugating enzyme E2 G1 [K10575; EC 2.3.2.23]
136850176: ubiquitin-conjugating enzyme E2 J1-like isoform X1 [K10578; EC 2.3.2.23]
Ube4B (136853551): (RefSeq) ubiquitin conjugation factor E4 B isoform X1 [K10597; EC 2.3.2.27]
sip3 (136835967): (RefSeq) E3 ubiquitin-protein ligase synoviolin B isoform X1 [K10601; EC 2.3.2.27]
136830795: E3 ubiquitin-protein ligase AMFR-like [K10636; EC 2.3.2.36]
136831515: E3 ubiquitin-protein ligase MARCHF6-like isoform X1 [K10661; EC 2.3.2.27]
136831342: E3 ubiquitin-protein ligase RNF185-like isoform X1 [K10666; EC 2.3.2.27]
136828939: UV excision repair protein RAD23 [K10839]
Ero1L (136841853): ERO1-like protein alpha [K10950; EC 1.8.4.-]
Sec61alpha (136834235): protein transport protein SEC61 subunit alpha [K10956]
136851329: Derlin-1 [K11519]
Uggt (136843452): UDP-glucose:glycoprotein glucosyltransferase [K11718; EC 2.4.1.-]
136840015: ataxin-3 [K11863; EC 3.4.22.-]
Trp1 (136825396): translocation protein SEC62 [K12275]
136847420: dolichyl-diphosphooligosaccharide---protein glycosyltransferase subunit 1 (ribophorin I) [K12666]
OstDelta (136834995): dolichyl-diphosphooligosaccharide---protein glycosyltransferase subunit 2 (ribophorin II) [K12667]
Ost48 (136856390): dolichyl-diphosphooligosaccharide---protein glycosyltransferase subunit DDOST/WBP1 [K12670]
l(1)G0320 (136828069): translocon-associated protein subunit alpha [K13249]
SsRbeta (136843959): translocon-associated protein subunit beta [K13250]
TER94 (136845990): transitional endoplasmic reticulum ATPase [K13525]
Yod1 (136854133): ubiquitin thioesterase OTU1 [K13719; EC 3.1.2.-]
prtp (136853973): (RefSeq) thioredoxin domain-containing protein 5 [K13984; EC 5.3.4.1]
136842412: ribosome-binding protein 1 [K14000]
Sil1 (136849079): nucleotide exchange factor SIL1 [K14001]
136840895: prolactin regulatory element-binding protein [K14003]
Sec13 (136829243): protein transport protein SEC13 [K14004]
136851511: protein transport protein SEC31 [K14005]
Sec23 (136826097): protein transport protein SEC23 [K14006]
Sec24AB (136854528): protein transport protein SEC24 [K14007]
Sec24CD (136854574): protein transport protein SEC24 [K14007]
136851294: endoplasmic reticulum lectin 1 [K14008]
136829509: B-cell receptor-associated protein 31 [K14009]
TRAM (136840296): translocating chain-associated membrane protein 1 [K14010]
136848386: UBX domain-containing protein 6 [K14011]
136836196: UBX domain-containing protein 1 [K14012]
Svip (136836751): small VCP/p97-interacting protein [K14014]
Npl4 (136851887): nuclear protein localization protein 4 [K14015]
Ufd1-like (136840738): ubiquitin fusion degradation protein 1 [K14016]
Plap (136840993): phospholipase A-2-activating protein [K14018]
wfs1 (136845943): wolfamin [K14020]
136847749: selenoprotein S [K14025]
Hrd3 (136844989): SEL1 protein [K14026]
136852595: SEL1 protein [K14026]
Ostgamma (136851330): dolichyl-diphosphooligosaccharide---protein glycosyltransferase subunit MAGT1/TUSC3 [K19478]
alpha-Man-Ib (136826755): (RefSeq) endoplasmic reticulum mannosyl-oligosaccharide 1,2-alpha-mannosidase isoform X1 [K23741; EC 3.2.1.209]
136836581: oligosaccharyltransferase complex subunit OSTC [K26501]
kud (136832772): transmembrane protein 258 [K26502]
136845948: dolichyl-diphosphooligosaccharide--protein glycosyltransferase subunit KCP2 [K28202]

The pathway described above: Protein processing in endoplasmic reticulum - Macrobrachium rosenbergii (giant freshwater prawn)
KEGG pathway mrj04141
Class: Genetic Information Processing > Folding, sorting and degradation
